Organism: Vibrio qinghaiensis. Proteins placed by automatic annotation (unreviewed entries).

Member: cytochrome-c oxidase (EC 7.1.1.9). Genes: ccoN (CCZ37_06390, A0A223MXL8)
  4 Fe(II)-[cytochrome c] + O2 + 8 H(+)(in) = 4 Fe(III)-[cytochrome c] + 2 H2O + 4 H(+)(out) [RHEA:11436]
Other members. Genes: ccoP (CCZ37_06405, A0A223MXE9)

Pathway: oxidative phosphorylation (energy metabolism) in Vibrio qinghaiensis.
